G beta:gamma signalling through PI3Kgamma

Organism: Drosophila melanogaster
Source: Reactome R-DME-392451

Inferred computationally, by protein orthology, from the curated human pathway; names of forms and residue numbers follow that pathway's proteins.

PMID: 17916723, 17041586

Parent pathway: G-protein beta:gamma signalling

Steps (the source gives no order):

Step 1. PIP3 recruits PDK1 and AKT to the membrane
Reaction: AKT [cytosol] + 2 PIP3 [plasma membrane] + PDPK1 (Pdk1) [cytosol] => PDK1:AKT:PIP3 [plasma membrane]
Where:
  AKT = any of AKT1, AKT3, AKT2
  PIP3 = 1-phosphatidyl-1D-myo-inositol 3,4,5-trisphosphate(7-)
  PDK1:AKT:PIP3 = complex of AKT, 2 PIP3, PDPK1 (Pdk1)
PMID: 12167717, 17914025
Follows, from another pathway: BCAP Signalosome phosphorylates PI(4,5)P2 forming PI(3,4,5)P3 (in Antigen activates B Cell Receptor (BCR) leading to generation of second messengers); CD19 Signalosome phosphorylates PI(4,5)P2 forming PI(3,4,5)P3 (in Antigen activates B Cell Receptor (BCR) leading to generation of second messengers); PI3K alpha, beta, gamma convert PIP2 to PIP3 (in GPVI-mediated activation cascade)

Step 2. PIP3 binds to RhoA and activates it
Reaction: RHOA (Rho1) + PIP3 => PIP3:RhoA
Location: plasma membrane
Where:
  PIP3:RhoA = complex of RHOA (Rho1), PIP3
PMID: 23669310, 17245604, 7954816

Members (3): Akt, Pdk1, Rho1